L-alanine degradation via transaminase pathway in Notodromas monacha

Class: Amino-acid degradation. Proteins placed by automatic annotation (unreviewed entries).

Sub-pathway: pyruvate from L-alanine
Step 1 of 1: alanine transaminase (EC 2.6.1.2). Genes: NMOB1V02_LOCUS1408 (A0A7R9BFS1), NMOB1V02_LOCUS906 (A0A7R9G8G8), NMOB1V02_LOCUS13518 (A0A7R9GLM9)
  L-alanine + 2-oxoglutarate = pyruvate + L-glutamate [RHEA:19453]
